One subsystem of EMBL GEMs Idiomarina atlantica MCCC 1A10513, a genome-scale metabolic model of Idiomarina atlantica MCCC 1A10513: 27 reactions and 21 genes.
The model file names no subsystems; reactions are grouped by the subsystem or pathway that their identifiers have in BiGG, VMH, KEGG or MetaCyc, so a group may be only a fragment of its pathway.

1. Acetaldehyde reversible transport
   Acetaldehyde [extracellular space] ⇌ Acetaldehyde [cytosol]
   Genes: none (spontaneous)

2. L alanine reversible transport via proton symport
   L-Alanine [extracellular space] + H+ [extracellular space] ⇌ L-Alanine [cytosol] + H+ [cytosol]
   Genes: WP_034729442.1

3. Alanine-Sodium symporter
   L-Alanine [extracellular space] + Sodium [extracellular space] → L-Alanine [cytosol] + Sodium [cytosol]
   Genes: WP_034729442.1

4. L arganine reversible transport via proton symport
   L-Arginine [extracellular space] + H+ [extracellular space] → L-Arginine [cytosol] + H+ [cytosol]
   Genes: WP_034730662.1

5. Aspartate transport via proton symport (2 H)
   L-Aspartate [extracellular space] + 2 H+ [extracellular space] → L-Aspartate [cytosol] + 2 H+ [cytosol]
   Genes: WP_034732615.1

6. Benzoate transport (diffusion)
   Benzoate [extracellular space] ⇌ Benzoate [cytosol]
   Genes: none (spontaneous)

7. Choline transport via proton symport
   Choline [extracellular space] + H+ [extracellular space] ⇌ Choline [cytosol] + H+ [cytosol]
   Genes: WP_034732156.1

8. CO2 transporter via diffusion
   CO2 [extracellular space] ⇌ CO2 [cytosol]
   Genes: none (spontaneous)

9. Deoxyadenosine transport in via proton symport
   Deoxyadenosine [extracellular space] + H+ [extracellular space] → Deoxyadenosine [cytosol] + H+ [cytosol]
   Genes: WP_034731888.1

10. Deoxycytidine transport in via proton symport
   Deoxycytidine [extracellular space] + H+ [extracellular space] → Deoxycytidine [cytosol] + H+ [cytosol]
   Genes: WP_034731888.1

11. Deoxyuridine transport in via proton symport
   Deoxyuridine [extracellular space] + H+ [extracellular space] → Deoxyuridine [cytosol] + H+ [cytosol]
   Genes: WP_034731888.1

12. Fumarate transport via proton symport (2 H)
   Fumarate [extracellular space] + 2 H+ [extracellular space] → Fumarate [cytosol] + 2 H+ [cytosol]
   Genes: WP_034732615.1

13. D-glucose transport in via proton symport
   D-Glucose [extracellular space] + H+ [extracellular space] → D-Glucose [cytosol] + H+ [cytosol]
   Genes: WP_051986503.1

14. H2O transport via diffusion
   H2O [extracellular space] ⇌ H2O [cytosol]
   Genes: none (spontaneous)

15. H2St
   Hydrogen sulfide [extracellular space] ⇌ Hydrogen sulfide [cytosol]
   Genes: none (spontaneous)

16. Potassium reversible transport  via proton symport
   H+ [extracellular space] + Potassium [extracellular space] → H+ [cytosol] + Potassium [cytosol]
   Genes: WP_034729811.1 or WP_034732034.1 or WP_034733508.1

17. Malate transport via proton symport (2 H)
   2 H+ [extracellular space] + L-Malate [extracellular space] → 2 H+ [cytosol] + L-Malate [cytosol]
   Genes: WP_034732615.1

18. Sodium proton antiporter  HNA is 11
   Sodium [cytosol] + H+ [extracellular space] → H+ [cytosol] + Sodium [extracellular space]
   Genes: WP_034732322.1 or WP_034734095.1 or WP_034734098.1 or WP_034734100.1 or WP_034734101.1 or WP_034734103.1 or WP_081909745.1

19. Ammonia reversible transport
   Ammonium [extracellular space] ⇌ Ammonium [cytosol]
   Genes: none (spontaneous)

20. O2 transport  diffusion
   O2 [extracellular space] ⇌ O2 [cytosol]
   Genes: none (spontaneous)

21. Phosphate reversible transport via symport
   H+ [extracellular space] + Phosphate [extracellular space] ⇌ H+ [cytosol] + Phosphate [cytosol]
   Genes: WP_034730549.1 or WP_034733019.1

22. L proline reversible transport via proton symport
   H+ [extracellular space] + L-Proline [extracellular space] ⇌ H+ [cytosol] + L-Proline [cytosol]
   Genes: WP_034729200.1

23. Na+/Proline-L symporter
   Sodium [extracellular space] + L-Proline [extracellular space] → Sodium [cytosol] + L-Proline [cytosol]
   Genes: WP_034729200.1

24. SO4t4 2
   2 Sodium [extracellular space] + Sulfate [extracellular space] → 2 Sodium [cytosol] + Sulfate [cytosol]
   Genes: WP_034733947.1

25. Spermidine transport out via proton antiport
   Spermidine [cytosol] + H+ [extracellular space] → H+ [cytosol] + Spermidine [extracellular space]
   Genes: WP_034731182.1

26. Succinate transport via proton symport (2 H)
   2 H+ [extracellular space] + Succinate [extracellular space] → 2 H+ [cytosol] + Succinate [cytosol]
   Genes: WP_034732615.1

27. Uridine transport in via proton symport
   H+ [extracellular space] + Uridine [extracellular space] → H+ [cytosol] + Uridine [cytosol]
   Genes: WP_034731888.1

Genes: WP_034729442.1, WP_034730662.1, WP_034732615.1, WP_034732156.1, WP_034731888.1, WP_051986503.1, WP_034729811.1, WP_034732034.1, WP_034733508.1, WP_034732322.1, WP_034734095.1, WP_034734098.1, WP_034734100.1, WP_034734101.1, WP_034734103.1, WP_081909745.1, WP_034730549.1, WP_034733019.1, WP_034729200.1, WP_034733947.1, WP_034731182.1

Subsystem: Transport, extracellular